# Ribosome - Dipodomys spectabilis (banner-tailed kangaroo rat)
KEGG pathway dsp03010
Organism: Dipodomys spectabilis (banner-tailed kangaroo rat) (Eukaryotes > Animals > Mammals > Rodents)
The steps and any description are KEGG's general ones. This genome's genes are matched to them by orthology.
Class: Genetic Information Processing > Translation

## Genes
122096903: 18S ribosomal RNA [K01979]
122098668: 18S ribosomal RNA [K01979]
122098675: 18S ribosomal RNA [K01979]
122098676: 18S ribosomal RNA [K01979]
122102121: 18S ribosomal RNA [K01979]
122102635: 18S ribosomal RNA [K01979]
122102645: 18S ribosomal RNA [K01979]
122102721: 18S ribosomal RNA [K01979]
122102723: 18S ribosomal RNA [K01979]
122102725: 18S ribosomal RNA [K01979]
122102726: 18S ribosomal RNA [K01979]
122102727: 18S ribosomal RNA [K01979]
122102784: 18S ribosomal RNA [K01979]
122102843: 18S ribosomal RNA [K01979]
122102846: 18S ribosomal RNA [K01979]
122102853: 18S ribosomal RNA [K01979]
122102861: 18S ribosomal RNA [K01979]
122102866: 18S ribosomal RNA [K01979]
122102872: 18S ribosomal RNA [K01979]
122102895: 18S ribosomal RNA [K01979]
122102909: 18S ribosomal RNA [K01979]
122102973: 18S ribosomal RNA [K01979]
122103086: 18S ribosomal RNA [K01979]
122103123: 18S ribosomal RNA [K01979]
122103146: 18S ribosomal RNA [K01979]
122117068: 18S ribosomal RNA [K01979]
122126461: 18S ribosomal RNA [K01979]
122127614: 18S ribosomal RNA [K01979]
122128254: 18S ribosomal RNA [K01979]
122112229: 5S ribosomal RNA [K01981]
122112303: 5S ribosomal RNA [K01981]
122098730: 28S ribosomal RNA [K01982]
122102874: 28S ribosomal RNA [K01982]
122102877: 28S ribosomal RNA [K01982]
122095062: 5.8S ribosomal RNA [K01986]
122095336: 5.8S ribosomal RNA [K01986]
122096777: 5.8S ribosomal RNA [K01986]
122098020: 5.8S ribosomal RNA [K01986]
122102118: 5.8S ribosomal RNA [K01986]
122102768: 5.8S ribosomal RNA [K01986]
122102839: 5.8S ribosomal RNA [K01986]
122102845: 5.8S ribosomal RNA [K01986]
122102928: 5.8S ribosomal RNA [K01986]
122102952: 5.8S ribosomal RNA [K01986]
122103152: 5.8S ribosomal RNA [K01986]
122103166: 5.8S ribosomal RNA [K01986]
122115623: 5.8S ribosomal RNA [K01986]
122126448: 5.8S ribosomal RNA [K01986]
122128053: 5.8S ribosomal RNA [K01986]
Mrpl1 (122106870): large subunit ribosomal protein L1 [K02863]
Mrpl10 (122103241): large subunit ribosomal protein L10 [K02864]
Rpl10a (122111409): large subunit ribosomal protein L10Ae [K02865]
Rpl10 (122097013): large subunit ribosomal protein L10e [K02866]
Rpl10l (122106535): large subunit ribosomal protein L10e [K02866]
122113226: large subunit ribosomal protein L10e [K02866]
122119258: large subunit ribosomal protein L10e [K02866]
Mrpl11 (122104949): large subunit ribosomal protein L11 [K02867]
Rpl11 (122115295): large subunit ribosomal protein L11e [K02868]
122117468: 60S ribosomal protein L12-like [K02870]
Mrpl13 (122102472): large subunit ribosomal protein L13 [K02871]
122097823: large subunit ribosomal protein L13Ae [K02872]
Rpl13a (122125713): large subunit ribosomal protein L13Ae [K02872]
Rpl13 (122127932): large subunit ribosomal protein L13e [K02873]
Mrpl14 (122101562): large subunit ribosomal protein L14 [K02874]
122101721: large subunit ribosomal protein L14 [K02874]
Rpl14 (122124884): large subunit ribosomal protein L14e [K02875]
Mrpl15 (122121949): large subunit ribosomal protein L15 [K02876]
122112210: 60S ribosomal protein L15-like [K02877]
Mrpl16 (122104866): large subunit ribosomal protein L16 [K02878]
Mrpl17 (122117659): large subunit ribosomal protein L17 [K02879]
Mrpl18 (122116109): large subunit ribosomal protein L18 [K02881]
Rpl18a (122100881): large subunit ribosomal protein L18Ae [K02882]
122106725: large subunit ribosomal protein L18Ae [K02882]
Rpl18 (122125500): large subunit ribosomal protein L18e [K02883]
Mrpl19 (122125167): large subunit ribosomal protein L19 [K02884]
Rpl19 (122103424): 60S ribosomal protein L19 [K02885]
122106637: 60S ribosomal protein L19-like [K02885]
122115905: 60S ribosomal protein L19-like [K02885]
Mrpl2 (122101489): large subunit ribosomal protein L2 [K02886]
122101736: large subunit ribosomal protein L2 [K02886]
Mrpl20 (122127343): large subunit ribosomal protein L20 [K02887]
Mrpl21 (122104992): large subunit ribosomal protein L21 [K02888]
Mrpl22 (122101059): large subunit ribosomal protein L22 [K02890]
122101722: large subunit ribosomal protein L22 [K02890]
Rpl22 (122102212): large subunit ribosomal protein L22e [K02891]
122107197: large subunit ribosomal protein L22e [K02891]
Rpl22l1 (122107247): large subunit ribosomal protein L22e [K02891]
122107614: large subunit ribosomal protein L22e [K02891]
Mrpl23 (122102084): large subunit ribosomal protein L23 [K02892]
122112365: large subunit ribosomal protein L23 [K02892]
Rpl23 (122103447): large subunit ribosomal protein L23e [K02894]
Mrpl24 (122109323): large subunit ribosomal protein L24 [K02895]
Rpl24 (122105433): large subunit ribosomal protein L24e [K02896]
Rsl24d1 (122114566): large subunit ribosomal protein L24e [K02896]
Rpl26 (122100437): large subunit ribosomal protein L26e [K02898]
122102285: large subunit ribosomal protein L26e [K02898]
Mrpl27 (122101098): large subunit ribosomal protein L27 [K02899]
Rpl27a (122117801): large subunit ribosomal protein L27Ae [K02900]
122112759: 60S ribosomal protein L27-like [K02901]
Mrpl28 (122098170): large subunit ribosomal protein L28 [K02902]
Rpl28 (122110643): large subunit ribosomal protein L28e [K02903]
Mrpl3 (122095717): large subunit ribosomal protein L3 [K02906]
Mrpl30 (122121245): large subunit ribosomal protein L30 [K02907]
Mrpl32 (122120761): large subunit ribosomal protein L32 [K02911]
Rpl32 (122108182): large subunit ribosomal protein L32e [K02912]
Mrpl33 (122122549): large subunit ribosomal protein L33 [K02913]
Mrpl34 (122100871): large subunit ribosomal protein L34 [K02914]
122113632: large subunit ribosomal protein L34e [K02915]
Rpl34 (122127240): large subunit ribosomal protein L34e [K02915]
Mrpl35 (122116875): large subunit ribosomal protein L35 [K02916]
Rpl35a (122098586): 60S ribosomal protein L35a [K02917]
122118755: 60S ribosomal protein L35a-like [K02917]
122120129: 60S ribosomal protein L35a-like [K02917]
Rpl35 (122107133): large subunit ribosomal protein L35e [K02918]
Mrpl36 (122121023): large subunit ribosomal protein L36 [K02919]
Rpl36 (122122827): large subunit ribosomal protein L36e [K02920]
122110048: 60S ribosomal protein L37a-like [K02921]
Rpl37 (122116956): large subunit ribosomal protein L37e [K02922]
122097831: large subunit ribosomal protein L38e [K02923]
Rpl38 (122103261): large subunit ribosomal protein L38e [K02923]
122112902: 60S ribosomal protein L39-like [K02924]
122125201: 60S ribosomal protein L39-like [K02924]
Rpl3 (122123555): large subunit ribosomal protein L3e [K02925]
Rpl3l (122123699): large subunit ribosomal protein L3e [K02925]
Mrpl4 (122119666): large subunit ribosomal protein L4 [K02926]
Uba52 (122100897): ubiquitin-60S ribosomal protein L40 [K02927]
122108975: 60S ribosomal protein L36a-like [K02929]
Rpl4 (122114587): large subunit ribosomal protein L4e [K02930]
122106067: large subunit ribosomal protein L5e [K02932]
Rpl5 (122106289): large subunit ribosomal protein L5e [K02932]
Rpl6 (122098593): large subunit ribosomal protein L6e [K02934]
Mrpl12 (122099374): large subunit ribosomal protein L7/L12 [K02935]
Rpl7a (122108954): large subunit ribosomal protein L7Ae [K02936]
Rpl7 (122095607): large subunit ribosomal protein L7e [K02937]
Rpl8 (122098911): large subunit ribosomal protein L8e [K02938]
Mrpl9 (122109370): large subunit ribosomal protein L9 [K02939]
122106656: large subunit ribosomal protein L9e [K02940]
Rpl9 (122106752): large subunit ribosomal protein L9e [K02940]
Rplp1 (122122994): large subunit ribosomal protein LP1 [K02942]
Rplp2 (122102578): large subunit ribosomal protein LP2 [K02943]
Mrps10 (122101633): small subunit ribosomal protein S10 [K02946]
Rps10 (122111066): small subunit ribosomal protein S10e [K02947]
122113115: small subunit ribosomal protein S10e [K02947]
Mrps11 (122123966): small subunit ribosomal protein S11 [K02948]
Rps11 (122125715): small subunit ribosomal protein S11e [K02949]
Mrps12 (122097450): small subunit ribosomal protein S12 [K02950]
Rps12 (122099621): small subunit ribosomal protein S12e [K02951]
122122607: small subunit ribosomal protein S12e [K02951]
Rps13 (122117667): small subunit ribosomal protein S13e [K02953]
Mrps14 (122103745): small subunit ribosomal protein S14 [K02954]
Rps14 (122118220): small subunit ribosomal protein S14e [K02955]
Mrps15 (122106934): small subunit ribosomal protein S15 [K02956]
Rps15a (122101035): small subunit ribosomal protein S15Ae [K02957]
122120394: small subunit ribosomal protein S15Ae [K02957]
Rps15 (122122745): small subunit ribosomal protein S15e [K02958]
122111221: small subunit ribosomal protein S16 [K02959]
Mrps16 (122116514): small subunit ribosomal protein S16 [K02959]
Rps16 (122097373): small subunit ribosomal protein S16e [K02960]
Mrps17 (122114829): small subunit ribosomal protein S17 [K02961]
Rps17 (122101471): small subunit ribosomal protein S17e [K02962]
Mrps18c (122097801): small subunit ribosomal protein S18 [K02963]
Mrps18a (122101615): small subunit ribosomal protein S18 [K02963]
122101720: small subunit ribosomal protein S18 [K02963]
Rps18 (122111101): small subunit ribosomal protein S18e [K02964]
Rps19 (122097456): small subunit ribosomal protein S19e [K02966]
122101745: small subunit ribosomal protein S2 [K02967]
Mrps2 (122109029): small subunit ribosomal protein S2 [K02967]
122103252: 40S ribosomal protein S20-like [K02969]
Mrps21 (122109431): small subunit ribosomal protein S21 [K02970]
Rps21 (122124994): small subunit ribosomal protein S21e [K02971]
Rps23 (122117149): small subunit ribosomal protein S23e [K02973]
Rps26 (122124090): small subunit ribosomal protein S26e [K02976]
122103376: ubiquitin-40S ribosomal protein S27a [K02977]
Rps27a (122117494): ubiquitin-40S ribosomal protein S27a [K02977]
122120078: ubiquitin-40S ribosomal protein S27a-like [K02977]
Rps27 (122109421): small subunit ribosomal protein S27e [K02978]
Rps27l (122114685): small subunit ribosomal protein S27e [K02978]
122116530: small subunit ribosomal protein S27e [K02978]
122116549: small subunit ribosomal protein S27e [K02978]
Rps28 (122119663): small subunit ribosomal protein S28e [K02979]
122096125: 40S ribosomal protein S29-like [K02980]
122122923: 40S ribosomal protein S29 [K02980]
122104249: small subunit ribosomal protein S2e [K02981]
Rps2 (122123701): small subunit ribosomal protein S2e [K02981]
122102259: small subunit ribosomal protein S3 [K02982]
Fau (122104928): small subunit ribosomal protein S30e [K02983]
122107193: small subunit ribosomal protein S30e [K02983]
122126698: 40S ribosomal protein S3a [K02984]
Rps3 (122114909): small subunit ribosomal protein S3e [K02985]
122101739: small subunit ribosomal protein S4 [K02986]
122116591: 40S ribosomal protein S4-like [K02987]
Mrps5 (122121347): small subunit ribosomal protein S5 [K02988]
Rps5 (122110704): small subunit ribosomal protein S5e [K02989]
Rps6 (122118947): 40S ribosomal protein S6 [K02991]
Mrps7 (122128331): small subunit ribosomal protein S7 [K02992]
Rps7 (122108802): small subunit ribosomal protein S7e [K02993]
Rps8 (122106116): small subunit ribosomal protein S8e [K02995]
122124673: small subunit ribosomal protein S8e [K02995]
Mrps9 (122121344): small subunit ribosomal protein S9 [K02996]
Rps9 (122110707): small subunit ribosomal protein S9e [K02997]
Rpsa (122124885): small subunit ribosomal protein SAe [K02998]
Rack1 (122101058): receptor of activated protein C kinase 1 [K14753]
Mrpl58 (122128392): peptidyl-tRNA hydrolase ICT1, mitochondrial isoform X1 [K15033; EC 3.1.1.29]
Mrps18b (122111334): small subunit ribosomal protein S18b, mitochondrial [K16174]
Aurkaip1 (122127336): aurora kinase A-interacting protein [K16830]
Mrps22 (122095258): small subunit ribosomal protein S22 [K17401]
Mrps23 (122103190): small subunit ribosomal protein S23 [K17402]
Mrps24 (122128086): small subunit ribosomal protein S24 [K17403]
Mrps25 (122107991): small subunit ribosomal protein S25 [K17404]
Mrps26 (122120239): small subunit ribosomal protein S26 [K17405]
Mrps27 (122117088): small subunit ribosomal protein S27 [K17406]
Mrps28 (122108656): small subunit ribosomal protein S28 [K17407]
Dap3 (122109546): small subunit ribosomal protein S29 [K17408]
Mrps30 (122117004): small subunit ribosomal protein S30 [K17409]
122112509: small subunit ribosomal protein S31 [K17410]
Mrps31 (122112624): small subunit ribosomal protein S31 [K17410]
Mrps33 (122105895): small subunit ribosomal protein S33 [K17411]
Mrps34 (122123772): small subunit ribosomal protein S34 [K17412]
Mrps35 (122106266): small subunit ribosomal protein S35 [K17413]
Kgd4 (122117184): small subunit ribosomal protein S36 [K17414]
122120601: small subunit ribosomal protein S36 [K17414]
Mrpl37 (122099107): large subunit ribosomal protein L37 [K17418]
Mrpl38 (122094934): large subunit ribosomal protein L38 [K17419]
Mrpl39 (122105665): large subunit ribosomal protein L39 [K17420]
122117705: large subunit ribosomal protein L39 [K17420]
Mrpl41 (122102136): large subunit ribosomal protein L41 [K17422]
Mrpl42 (122119190): large subunit ribosomal protein L42 [K17423]
Mrpl43 (122115903): large subunit ribosomal protein L43 [K17424]
Mrpl44 (122107504): large subunit ribosomal protein L44 [K17425; EC 3.1.26.-]
Mrpl46 (122123965): large subunit ribosomal protein L46 [K17427]
Mrpl47 (122099227): large subunit ribosomal protein L47 [K17428]
Mrpl48 (122114855): large subunit ribosomal protein L48 [K17429]
Mrpl49 (122104993): large subunit ribosomal protein L49 [K17430]
Mrpl50 (122122158): large subunit ribosomal protein L50 [K17431]
Mrpl52 (122113398): large subunit ribosomal protein L52 [K17433]
Mrpl54 (122119721): large subunit ribosomal protein L54 [K17435]
Mrpl55 (122098966): large subunit ribosomal protein L55 [K17436]
Ptcd3 (122116890): pentatricopeptide repeat domain-containing protein 3 (small subunit ribosomal protein S39) [K17659]
